Carbohydrate-active enzymes of one genome, by CAZy family (locus or protein name [GenBank protein]).
Glycoside Hydrolases (GH) in 44 proteins; GlycosylTransferases (GT) in 51 proteins; Polysaccharide Lyases (PL) in 1 proteins; Carbohydrate Esterases (CE) in 4 proteins; Carbohydrate-Binding Modules (CBM) in 10 proteins

GH1 (1): AV942_18700 [AMJ80174.1]
GH2 (3): AV942_15955 [AMJ79677.1]; AV942_01315 (LacZ) [AMJ77051.1]; AV942_01140 [AMJ77017.1]
GH3 (4): AV942_18690 [AMJ80172.1]; AV942_02640 [AMJ77285.1]; AV942_19475 [AMJ80308.1]; AV942_08255 [AMJ80542.1]
GH8 (1): AV942_16855 [AMJ79838.1]
GH10 (1): AV942_19440 [AMJ80302.1]
GH11 (1): AV942_19495 [AMJ80311.1]
GH13 (7): AV942_18355 [AMJ80113.1]; AV942_10210 [AMJ78634.1]; AV942_12375 [AMJ79032.1]; AV942_12820 [AMJ79118.1]; AV942_10205 [AMJ78633.1]; AV942_11165 [AMJ78808.1]; AV942_10220 [AMJ78636.1]
GH23 (2): AV942_04870 [AMJ77693.1]; AV942_02850 [AMJ77325.1]
GH23+CBM50+CBM50+CBM50 (1): AV942_12320 [AMJ79021.1]
GH31 (1): AV942_19210 [AMJ80263.1]
GH37 (1): AV942_01815 [AMJ77136.1]
GH43 (1): AV942_19430 [AMJ80300.1]
GH43+CBM91 (1): AV942_15975 [AMJ79681.1]
GH51 (1): AV942_19500 [AMJ80698.1]
GH63 (1): AV942_15445 [AMJ79582.1]
GH67 (1): AV942_15970 [AMJ79680.1]
GH73 (1): AV942_05000 [AMJ77715.1]
GH77 (1): AV942_11960 [AMJ78957.1]
GH103 (2): AV942_12755 [AMJ79105.1]; AV942_02065 [AMJ77180.1]
GH147 (1): AV942_01130 [AMJ77015.1]
GH171 (1): AV942_02650 [AMJ77287.1]
GH186 (1): AV942_19330 [AMJ80282.1]
GHnc (6): AV942_06215 [AMJ77936.1]; AV942_19170 [AMJ80255.1]; AV942_06085 [AMJ77912.1]; AV942_10775 [AMJ80575.1]; AV942_09035 [AMJ78424.1]; AV942_09675 [AMJ80562.1]
GT1 (2): AV942_09885 [AMJ78575.1]; AV942_01010 [AMJ76991.1]
GT2 (17): AV942_04660 [AMJ77655.1]; AV942_08180 [AMJ78266.1]; AV942_19325 [AMJ80694.1]; AV942_08195 [AMJ78269.1]; AV942_05155 [AMJ77744.1]; AV942_01650 [AMJ77108.1]; AV942_17450 [AMJ79942.1]; AV942_17375 [AMJ79927.1]; AV942_05145 [AMJ77742.1]; AV942_04655 [AMJ77654.1]; AV942_17425 [AMJ79937.1]; AV942_13970 [AMJ79320.1]; AV942_08205 [AMJ78271.1]; AV942_03695 [AMJ77479.1]; AV942_00230 [AMJ76844.1]; AV942_05130 [AMJ77739.1]; AV942_16865 [AMJ79840.1]
GT4 (9): AV942_02005 [AMJ77168.1]; AV942_17420 [AMJ79936.1]; AV942_17445 [AMJ79941.1]; AV942_13910 [AMJ79308.1]; AV942_08200 [AMJ78270.1]; AV942_13960 [AMJ79318.1]; AV942_13925 [AMJ79311.1]; AV942_15340 [AMJ79563.1]; AV942_13860 [AMJ80610.1]
GT5 (1): AV942_01330 [AMJ77053.1]
GT9 (2): AV942_02010 [AMJ77169.1]; AV942_00300 [AMJ76858.1]
GT19 (1): AV942_04825 [AMJ77687.1]
GT26 (1): AV942_08210 [AMJ78272.1]
GT28 (1): AV942_14900 (MurG) [AMJ79486.1]
GT30 (1): AV942_02015 [AMJ77170.1]
GT35 (1): AV942_07755 [AMJ78191.1]
GT51 (2): AV942_02070 [AMJ77181.1]; AV942_02270 [AMJ77217.1]
GT81 (1): AV942_11160 [AMJ78807.1]
GT119 (2): AV942_14905 [AMJ79487.1]; AV942_09680 [AMJ78536.1]
GT121 (2): AV942_08160 [AMJ78262.1]; AV942_13950 [AMJ79316.1]
GTnc (8): AV942_08165 [AMJ78263.1]; AV942_08325 [AMJ78293.1]; AV942_12120 [AMJ78985.1]; AV942_16385 [AMJ79755.1]; AV942_17560 [AMJ79964.1]; AV942_05135 [AMJ77740.1]; AV942_13895 [AMJ79305.1]; AV942_05070 [AMJ77727.1]
PL7 (1): AV942_12090 (fragment) [AMJ78979.1]
CE4 (1): AV942_07955 [AMJ78225.1]
CE9 (1): AV942_14640 [AMJ79439.1]
CE11 (1): AV942_14870 (LpxC) [AMJ79480.1]
CE20 (1): AV942_15960 [AMJ79678.1]
CBM41+CBM48+GH13 (1): AV942_10185 [AMJ80567.1]
CBM48+GH13 (2): AV942_11955 [AMJ78956.1]; AV942_11950 [AMJ78955.1]
CBM50 (3): AV942_18515 [AMJ80674.1]; AV942_02895 [AMJ77333.1]; AV942_00105 [AMJ76823.1]
CBMnc (1): AV942_19175 [AMJ80256.1]

This is Alteromonas mediterranea UM8.